Organism: Solanum lycopersicum
Source: MapMan bin assignment (PLAZA 5.0)

Genes assigned to this bin (5):
- LOC101260252 (nucleoside diphosphate kinase 3)
- NDK (nucleoside diphosphate kinase)
- LOC101244761 (nucleoside diphosphate kinase 2, chloroplastic)
- LOC104648939 (nucleoside diphosphate kinase 3)
- LOC101262221 (nucleoside diphosphate kinase 2, chloroplastic)

MapMan bin: Nucleotide metabolism > deoxynucleotides > salvage pathway > nucleoside diphosphate kinase
Identifier: 6.3.2.4
Parent bin: Nucleotide metabolism > deoxynucleotides > salvage pathway
